# Protein modification > glycosylation > N-linked glycosylation > oligosaccharyl transferase (OST) complex > component STT3

Organism: Elaeis guineensis
Source: MapMan bin assignment (PLAZA 5.0)

Genes assigned to this bin (4):
p5.00_sc00017_p0087 p5.00_sc00059_p0059 p5.00_sc00103_p0068 p5.00_sc00310_p0014

Identifier: 18.1.1.5.7
Parent bin: Protein modification > glycosylation > N-linked glycosylation > oligosaccharyl transferase (OST) complex
